Organism: Rhodococcus oxybenzonivorans. Proteins placed by automatic annotation (unreviewed entries).

Other members. Genes: CBI38_02290 (A0A2S2C332)

Pathway: cell wall polysaccharide biosynthesis (cell wall biogenesis) in Rhodococcus oxybenzonivorans.
